# Phosphonate and phosphinate metabolism - Candidatus Puniceispirillum marinum
KEGG pathway apb00440
Organism: Candidatus Puniceispirillum marinum (Prokaryotes > Bacteria > Alphaproteobacteria > Puniceispirillum)
Genes are placed on KEGG's reference pathway by orthology. The organism may not use every step.
Only part of this genome's gene assignments is listed here.
Class: Metabolism > Metabolism of other amino acids

Reactions
- alpha-D-Ribose 1,2-cyclic phosphate 5-phosphate => D-Ribose 1,5-bisphosphate. alpha-D-Ribose 1,2-cyclic phosphate 5-phosphate + H2O <=> D-Ribose 1,5-bisphosphate (R10205, EC 3.1.4.55). Catalysed by phosphoribosyl 1,2-cyclic phosphate phosphodiesterase: SAR116_0360.
